Pathway: Terpenoid backbone biosynthesis - Nissabacter sp. SGAir0207
KEGG pathway nig00900
Organism: Nissabacter sp. SGAir0207 (Prokaryotes > Bacteria > Enterobacteria > Nissabacter)
Projected from a reference pathway through KEGG orthologs, so not all of it need apply to this organism.
Class: Metabolism > Metabolism of terpenoids and polyketides

C5 isoprenoid biosynthesis, non-mevalonate pathway (module M00096, complete in this genome):
Step 1: D-Glyceraldehyde 3-phosphate + Pyruvate <=> 1-Deoxy-D-xylulose 5-phosphate. Pyruvate + D-Glyceraldehyde 3-phosphate <=> 1-Deoxy-D-xylulose 5-phosphate + CO2 (R05636, EC 2.2.1.7). Catalysed by 1-deoxy-D-xylulose-5-phosphate synthase: C1N62_12875.
Step 2: 1-Deoxy-D-xylulose 5-phosphate => 2-C-Methyl-D-erythritol 4-phosphate. 2-C-Methyl-D-erythritol 4-phosphate + NADP+ <=> 1-Deoxy-D-xylulose 5-phosphate + NADPH + H+ (R05688, EC 1.1.1.267). Catalysed by 1-deoxy-D-xylulose-5-phosphate reductoisomerase: C1N62_03340.
Step 3: 2-C-Methyl-D-erythritol 4-phosphate => 4-(Cytidine 5'-diphospho)-2-C-methyl-D-erythritol. 2-C-Methyl-D-erythritol 4-phosphate + CTP <=> 4-(Cytidine 5'-diphospho)-2-C-methyl-D-erythritol + Diphosphate (R05633, EC 2.7.7.60). Catalysed by 2-C-methyl-D-erythritol 4-phosphate cytidylyltransferase: C1N62_13825.
Step 4: 4-(Cytidine 5'-diphospho)-2-C-methyl-D-erythritol => 2-Phospho-4-(cytidine 5'-diphospho)-2-C-methyl-D-erythritol. 4-(Cytidine 5'-diphospho)-2-C-methyl-D-erythritol + ATP <=> 2-Phospho-4-(cytidine 5'-diphospho)-2-C-methyl-D-erythritol + ADP (R05634, EC 2.7.1.148). Catalysed by 4-diphosphocytidyl-2-C-methyl-D-erythritol kinase: C1N62_07435.
Step 5: 2-Phospho-4-(cytidine 5'-diphospho)-2-C-methyl-D-erythritol => 2-C-Methyl-D-erythritol 2,4-cyclodiphosphate. 2-Phospho-4-(cytidine 5'-diphospho)-2-C-methyl-D-erythritol <=> 2-C-Methyl-D-erythritol 2,4-cyclodiphosphate + CMP (R05637, EC 4.6.1.12). Catalysed by 2-C-methyl-D-erythritol 2,4-cyclodiphosphate synthase: C1N62_13820.
Step 6: 2-C-Methyl-D-erythritol 2,4-cyclodiphosphate => 1-Hydroxy-2-methyl-2-butenyl 4-diphosphate. 2-C-Methyl-D-erythritol 2,4-cyclodiphosphate + 2 Reduced ferredoxin <=> 1-Hydroxy-2-methyl-2-butenyl 4-diphosphate + H2O + 2 Oxidized ferredoxin (R08689, EC 1.17.7.1). Catalysed by (E)-4-hydroxy-3-methylbut-2-enyl-diphosphate synthase: C1N62_03935. Alternatively: 1-Hydroxy-2-methyl-2-butenyl 4-diphosphate + H2O + Oxidized flavodoxin <=> 2-C-Methyl-D-erythritol 2,4-cyclodiphosphate + Reduced flavodoxin (R10859, EC 1.17.7.3). Catalysed by (E)-4-hydroxy-3-methylbut-2-enyl-diphosphate synthase: C1N62_03935.
Step 7: 1-Hydroxy-2-methyl-2-butenyl 4-diphosphate => Isopentenyl diphosphate. 1-Hydroxy-2-methyl-2-butenyl 4-diphosphate + 2 Reduced ferredoxin + 2 H+ <=> Isopentenyl diphosphate + 2 Oxidized ferredoxin + H2O (R05884, EC 1.17.7.4). Catalysed by 4-hydroxy-3-methylbut-2-en-1-yl diphosphate reductase: C1N62_14550.
Step 8: Isopentenyl diphosphate <=> Dimethylallyl diphosphate (R01123, EC 5.3.3.2). Catalysed by isopentenyl-diphosphate Delta-isomerase: C1N62_05980, C1N62_08295.

C10-C20 isoprenoid biosynthesis, bacteria (module M00364, complete in this genome):
Step 1: Dimethylallyl diphosphate + Isopentenyl diphosphate => Geranyl diphosphate. Dimethylallyl diphosphate + Isopentenyl diphosphate <=> Diphosphate + Geranyl diphosphate (R01658, EC 2.5.1.1). Catalysed by farnesyl diphosphate synthase: C1N62_12870; geranylgeranyl diphosphate synthase, type II: C1N62_05975.
Step 2: Geranyl diphosphate + Isopentenyl diphosphate => trans,trans-Farnesyl diphosphate. Geranyl diphosphate + Isopentenyl diphosphate <=> Diphosphate + trans,trans-Farnesyl diphosphate (R02003, EC 2.5.1.10). Catalysed by farnesyl diphosphate synthase: C1N62_12870; geranylgeranyl diphosphate synthase, type II: C1N62_05975.
Step 3: trans,trans-Farnesyl diphosphate + Isopentenyl diphosphate => Geranylgeranyl diphosphate. trans,trans-Farnesyl diphosphate + Isopentenyl diphosphate <=> Diphosphate + Geranylgeranyl diphosphate (R02061, EC 2.5.1.29). Catalysed by geranylgeranyl diphosphate synthase, type II: C1N62_05975.

Further reactions:
- trans-Anhydromevalonate 5-phosphate => Isopentenyl phosphate. trans-Anhydromevalonate 5-phosphate <=> Isopentenyl phosphate + CO2 (R12895, EC 4.1.1.126). Catalysed by flavin prenyltransferase: C1N62_04885.
- 1-Hydroxy-2-methyl-2-butenyl 4-diphosphate => Dimethylallyl diphosphate. Dimethylallyl diphosphate + 2 Oxidized ferredoxin + H2O <=> 1-Hydroxy-2-methyl-2-butenyl 4-diphosphate + 2 Reduced ferredoxin + 2 H+ (R08210, EC 1.17.7.4). Catalysed by 4-hydroxy-3-methylbut-2-en-1-yl diphosphate reductase: C1N62_14550.
- trans,trans-Farnesyl diphosphate => di-trans,poly-cis-Undecaprenyl diphosphate. trans,trans-Farnesyl diphosphate + 8 Isopentenyl diphosphate <=> di-trans,poly-cis-Undecaprenyl diphosphate + 8 Diphosphate (R06447, EC 2.5.1.31). Catalysed by undecaprenyl diphosphate synthase: C1N62_03345.
- trans,trans-Farnesyl diphosphate => all-trans-Octaprenyl diphosphate. trans,trans-Farnesyl diphosphate + 5 Isopentenyl diphosphate <=> all-trans-Octaprenyl diphosphate + 5 Diphosphate (R09248, EC 2.5.1.90). Catalysed by octaprenyl-diphosphate synthase: C1N62_01995.

Modules complete in this genome:
- C10-C20 isoprenoid biosynthesis, bacteria (M00364)
- C5 isoprenoid biosynthesis, non-mevalonate pathway (M00096)
